TCA cycle in Thauera aminoaromatica S2
Subsystem of EMBL GEMs Thauera aminoaromatica S2, a genome-scale metabolic model of Thauera aminoaromatica S2. It holds 3 reactions and 6 genes.
The model file names no subsystems; reactions are grouped by the subsystem or pathway that their identifiers have in BiGG, VMH, KEGG or MetaCyc, so a group may be only a fragment of its pathway.

1. FRD5, EC 1.3.99.1
   Fumarate + Menaquinol 6 → Succinate + Menaquinone 6  (cytosol)
   Genes: WP_004299852.1 and WP_004299853.1 and WP_004299855.1

2. Pyruvate dehydrogenase (dihydrolipoamide dehydrogenase) reversible (PDHcr), EC 1.8.1.4
   Nicotinamide adenine dinucleotide + Dihydrolipoamide → H+ + Nicotinamide adenine dinucleotide - reduced + Lipoamide  (cytosol)
   Genes: WP_004324186.1 or WP_004326337.1

3. Oxoglutarate dehydrogenase (lipoamide) (AKGDa), EC 1.2.4.2
   2-Oxoglutarate + H+ + Lipoamide ⇌ CO2 + S Succinyldihydrolipoamide  (cytosol)
   Genes: WP_004303366.1

Genes: WP_004303366.1, WP_004299852.1, WP_004299853.1, WP_004299855.1, WP_004324186.1, WP_004326337.1